Gut microbiome atlas model msp_0290: Riboflavin metabolism
Organism: Anaeromassilibacillus sp. Marseille-P3876 (metagenomic species pangenome msp_0290)
11 reactions.
The model file names no subsystems; reactions are grouped by the subsystem or pathway that their identifiers have in BiGG, VMH, KEGG or MetaCyc, so a group may be only a fragment of its pathway.

reaction | equation | compartment | EC | gene rule | PMID
rxn00300: GTP 7,8-8,9-dihydrolase (pyrophosphate-forming) | 3 H2O + GTP → PPi + Formate + H+ + 2,5-Diamino-6-(5'-phosphoribosylamino)-4-pyrimidineone | cytosol | 3.5.4.25 | - | -
rxn02475: 2,5-Diamino-6-hydroxy-4-(5-phosphoribosylamino)-pyrimidine | H2O + H+ + 2,5-Diamino-6-(5'-phosphoribosylamino)-4-pyrimidineone → NH3 + 5-Amino-6--5-phosphoribosylaminouracil | cytosol | 3.5.4.26 | - | -
rxn02474: 5-amino-6-(5-phosphoribitylamino)uracil:NADP+ 1'-oxidoreductase | NADPH + H+ + 5-Amino-6--5-phosphoribosylaminouracil → NADP + 5-Amino-6--5-phosphoribitylaminouracil | cytosol | 1.1.1.193 | - | -
rxn05039: pyrimidine phosphatase | H2O + 5-Amino-6--5-phosphoribitylaminouracil → Phosphate + H+ + 4--1-D-Ribitylamino-5-aminouracil | cytosol | 3.1.3.- | - | -
rxn03080: 6,7-Dimethyl-8-(1-D-ribityl)lumazine:6,7-dimethyl-8-(1-D-ribityl) | 4--1-D-Ribitylamino-5-aminouracil + 3-4-dihydroxy-2-butanone4-phosphate ⇌ 2 H2O + Phosphate + H+ + 6-7-Dimethyl-8--1-D-ribityllumazine | cytosol | 2.5.1.9 | - | -
rxn00048: 6,7-Dimethyl-8-(1-D-ribityl)lumazine:6,7-dimethyl-8-(1-D-ribityl) | 2 6-7-Dimethyl-8--1-D-ribityllumazine → Riboflavin + 4--1-D-Ribitylamino-5-aminouracil | cytosol | 2.5.1.9 | - | -
rxn00392: ATP:riboflavin 5'-phosphotransferase | ATP + Riboflavin → ADP + FMN | cytosol | 2.7.1.26 | - | -
rxn00121: FAD nucleotidohydrolase | AMP + FMN → H2O + FAD | cytosol | 3.6.1.9, 3.6.1.18 | - | -
rxn00122: ATP:FMN adenylyltransferase | ATP + FMN → PPi + FAD | cytosol | 2.7.7.2 | - | -
rxn00391: Riboflavin-5-phosphate phosphohydrolase (acid optimum) | H2O + FMN → Phosphate + H+ + Riboflavin | cytosol | 3.1.3.2 | - | -
rxn05040: 3,4-Dihydroxy-2-butanone 4-phosphate synthase | D-Ribulose5-phosphate → Formate + H+ + 3-4-dihydroxy-2-butanone4-phosphate | cytosol | 4.1.99.12 | - | -